One subsystem of AGORA2 Mitsuokella jalaludinii ERR1022286, a genome-scale metabolic model of Mitsuokella jalaludinii ERR1022286, version 2.01: 7 reactions and 7 genes.
Reactions are grouped by the subsystem they have in other AGORA2 strains.

1. Erythrose 4-phosphate dehydrogenase, EC 1.2.1.72
   D-Erythrose 4-phosphate + H2O + NAD+ ⇌ 4-Phospho-D-erythronate + 2 H+ + NADH  (cytoplasm)
   Genes: ERR1022286.contigs.RAST.CDS.1675
   MetaNetX MNXR1822

2. Pyridoxine biosynthesis glutamine amidotransferase, EC 2.4.2.-
   Glyceraldehyde 3-phosphate + L-glutamine + D-ribulose 5-phosphate(2-) → L-glutamate + 3 H2O + H+ + phosphate + Pyridoxal 5-phosphate  (cytoplasm)
   Genes: ERR1022286.contigs.RAST.CDS.720 or ERR1022286.contigs.RAST.CDS.719
   MetaNetX MNXR79873

3. O-Phospho-4-hydroxy-L-threonine:2-oxoglutarate aminotransferase, EC 2.6.1.52
   L-glutamate + 2-Oxo-3-hydroxy-4-phosphobutanoate ⇌ 2-Oxoglutarate + O-Phospho-4-hydroxy-L-threonine  (cytoplasm)
   Genes: ERR1022286.contigs.RAST.CDS.2125
   MetaNetX MNXR32039

4. 4-Hydroxy-L-threonine synthase, EC 4.2.3.1
   H2O + O-Phospho-4-hydroxy-L-threonine → 4-Hydroxy-L-threonine + phosphate  (cytoplasm)
   Genes: ERR1022286.contigs.RAST.CDS.1007 or ERR1022286.contigs.RAST.CDS.221
   MetaNetX MNXR239

5. Pyridoxamine Kinase, EC 2.7.1.35
   ATP + Pyridoxamine → ADP + H+ + Pyridoxamine 5-phosphate  (cytoplasm)
   Genes: ERR1022286.contigs.RAST.CDS.1965
   Rhea 25107; KEGG R02493; MetaNetX MNXR103357

6. Pyridoxal Kinase, EC 2.7.1.35
   ATP + Pyridoxal → ADP + H+ + Pyridoxal 5-phosphate  (cytoplasm)
   Genes: ERR1022286.contigs.RAST.CDS.1965
   Rhea 10227; KEGG R00174; MetaNetX MNXR103361

7. Pyridoxine Kinase, EC 2.7.1.35
   ATP + Pyridoxine → ADP + H+ + Pyridoxine 5-phosphate  (cytoplasm)
   Genes: ERR1022286.contigs.RAST.CDS.1965
   Rhea 25111; KEGG R01909; MetaNetX MNXR103362

Genes: ERR1022286.contigs.RAST.CDS.1007, ERR1022286.contigs.RAST.CDS.221, ERR1022286.contigs.RAST.CDS.1675, ERR1022286.contigs.RAST.CDS.2125, ERR1022286.contigs.RAST.CDS.720, ERR1022286.contigs.RAST.CDS.719, ERR1022286.contigs.RAST.CDS.1965

Subsystem: Vitamin B6 metabolism